Ubiquinone biosynthesis in Methylomonas methanica MC09

Genome GCF_000214665.1 (Gammaproteobacteria); 7 of 9 orthologous groups present.

- UbiC, Chorismate lyase (COG3161; EC 4.1.3.40): METME_RS07900 (WP_013818245.1, 188 aa)
  chorismate = 4-hydroxybenzoate + pyruvate
- UbiA, 4-hydroxybenzoate polyprenyltransferase (COG0382; EC 2.5.1.39): METME_RS00980 (WP_013816927.1, 289 aa)
  an all-trans-polyprenyl diphosphate + 4-hydroxybenzoate = a 4-hydroxy-3-(all-trans-polyprenyl)benzoate + diphosphate
- UbiD, 3-polyprenyl-4-hydroxybenzoate decarboxylase catalytic subunit (COG0043; EC 4.1.1.98): METME_RS20685 (WP_013820688.1, 487 aa)
  a 4-hydroxy-3-(all-trans-polyprenyl)benzoate + H(+) = a 2-(all-trans-polyprenyl)phenol + CO2
- UbiX, 3-polyprenyl-4-hydroxybenzoate decarboxylase partner subunit (COG0163; EC 2.5.1.129): METME_RS03700 (WP_013817453.1, 195 aa)
  dimethylallyl phosphate + FMNH2 = prenylated FMNH2 + phosphate
- UbiH, 2-polyprenyl-6-methoxyphenol hydroxylase (COG0654; EC 1.14.13.240): METME_RS03905 (WP_013817490.1, 402 aa), METME_RS08195 (WP_013818303.1, 404 aa)
  a 2-(all-trans-polyprenyl)phenol + NADPH + O2 + H(+) = a 3-(all-trans-polyprenyl)benzene-1,2-diol + NADP(+) + H2O
- AarF, Probable protein kinase of UbiI (COG0661): METME_RS04520 (WP_013817600.1, 525 aa)
- UbiG, 2-polyprenyl-6-hydroxyphenol methylase (COG2227; EC 2.1.1.222): METME_RS02010 (WP_013817121.1, 326 aa), METME_RS05525 (WP_013817793.1, 208 aa), METME_RS05870 (WP_013817858.1, 309 aa), METME_RS05880 (WP_013817861.1, 328 aa), METME_RS08335 (WP_013818331.1, 200 aa), METME_RS10335 (WP_013818706.1, 214 aa), METME_RS14885 (WP_013819572.1, 235 aa), METME_RS18295 (WP_013820230.1, 232 aa), METME_RS18310 (WP_013820233.1, 330 aa), METME_RS20045 (WP_013820562.1, 304 aa), METME_RS22940 (WP_013821131.1, 195 aa), METME_RS23675 (WP_013820805.1, 243 aa), METME_RS24065 (WP_013819867.1, 201 aa)
  a 3-(all-trans-polyprenyl)benzene-1,2-diol + S-adenosyl-L-methionine = a 2-methoxy-6-(all-trans-polyprenyl)phenol + S-adenosyl-L-homocysteine + H(+)
Not found in this genome: COQ7 (COG2941), COQ4 (COG5031)
